1,4-dihydroxy-2-naphthoate biosynthesis in Thalassoglobus polymorphus

Class: Quinol/quinone metabolism. Proteins placed by automatic annotation (unreviewed entries).

Other members. Genes: menC_2 (Mal48_11600, A0A517QJU7), menC_3 (Mal48_30570, A0A517QQ98)
